A KEGG organism pathway
Organism: Campylobacter gracilis (Prokaryotes > Bacteria > Campylobacterota > Campylobacter)
Genes are placed on KEGG's reference pathway by orthology. The organism may not use every step.

Reaction sequence 1
1) 5-Phospho-alpha-D-ribose 1-diphosphate <=> 1-(5-Phospho-D-ribosyl)-ATP. 1-(5-Phospho-D-ribosyl)-ATP + Diphosphate <=> ATP + 5-Phospho-alpha-D-ribose 1-diphosphate (R01071, EC 2.4.2.17). Catalysed by ATP phosphoribosyltransferase: hisG(S) (CGRAC_1863).
2) 1-(5-Phospho-D-ribosyl)-ATP => Phosphoribosyl-AMP. 1-(5-Phospho-D-ribosyl)-ATP + H2O <=> Phosphoribosyl-AMP + Diphosphate (R04035, EC 3.6.1.31). Catalysed by phosphoribosyl-AMP cyclohydrolase / phosphoribosyl-ATP pyrophosphohydrolase: hisIE (CGRAC_0148).
3) Phosphoribosyl-AMP => 5-(5-Phospho-D-ribosylaminoformimino)-1-(5-phosphoribosyl)-imidazole-4-carboxamide. Phosphoribosyl-AMP + H2O <=> 5-(5-Phospho-D-ribosylaminoformimino)-1-(5-phosphoribosyl)-imidazole-4-carboxamide (R04037, EC 3.5.4.19). Catalysed by phosphoribosyl-AMP cyclohydrolase / phosphoribosyl-ATP pyrophosphohydrolase: hisIE.
4) 5-(5-Phospho-D-ribosylaminoformimino)-1-(5-phosphoribosyl)-imidazole-4-carboxamide <=> N-(5'-Phospho-D-1'-ribulosylformimino)-5-amino-1-(5''-phospho-D-ribosyl)-4-imidazolecarboxamide (R04640, EC 5.3.1.16). Catalysed by phosphoribosylformimino-5-aminoimidazole carboxamide ribotide isomerase: hisA (CGRAC_1483).
5) N-(5'-Phospho-D-1'-ribulosylformimino)-5-amino-1-(5''-phospho-D-ribosyl)-4-imidazolecarboxamide => D-erythro-1-(Imidazol-4-yl)glycerol 3-phosphate. N-(5'-Phospho-D-1'-ribulosylformimino)-5-amino-1-(5''-phospho-D-ribosyl)-4-imidazolecarboxamide + L-Glutamine <=> D-erythro-1-(Imidazol-4-yl)glycerol 3-phosphate + 1-(5'-Phosphoribosyl)-5-amino-4-imidazolecarboxamide + L-Glutamate (R04558, EC 4.3.2.10). Catalysed by imidazole glycerol-phosphate synthase subunit HisF: hisF (CGRAC_0055); imidazole glycerol-phosphate synthase subunit HisH: hisH (CGRAC_1484).
6) D-erythro-1-(Imidazol-4-yl)glycerol 3-phosphate => 3-(Imidazol-4-yl)-2-oxopropyl phosphate. D-erythro-1-(Imidazol-4-yl)glycerol 3-phosphate <=> 3-(Imidazol-4-yl)-2-oxopropyl phosphate + H2O (R03457, EC 4.2.1.19). Catalysed by imidazoleglycerol-phosphate dehydratase: hisB (CGRAC_1320).
7) 3-(Imidazol-4-yl)-2-oxopropyl phosphate <=> L-Histidinol phosphate. L-Histidinol phosphate + 2-Oxoglutarate <=> 3-(Imidazol-4-yl)-2-oxopropyl phosphate + L-Glutamate (R03243, EC 2.6.1.9). Catalysed by histidinol-phosphate aminotransferase: hisC (CGRAC_0433), CGRAC_0733.
8) L-Histidinol phosphate => L-Histidinol. L-Histidinol phosphate + H2O <=> L-Histidinol + Orthophosphate (R03013, EC 3.1.3.15). Catalysed by histidinol-phosphatase (PHP family): hisJ (CGRAC_1727).
9) L-Histidinol => L-Histidinal. L-Histidinol + NAD+ <=> L-Histidinal + NADH + H+ (R03012, EC 1.1.1.23). Catalysed by histidinol dehydrogenase: hisD (CGRAC_0931).
10) L-Histidinal => L-Histidine. L-Histidinal + H2O + NAD+ <=> L-Histidine + NADH + H+ (R01163, EC 1.1.1.23). Catalysed by histidinol dehydrogenase: hisD.

Further reactions
- Imidazole-4-acetaldehyde => Imidazole-4-acetate. Imidazole-4-acetaldehyde + NAD+ + H2O <=> Imidazole-4-acetate + NADH + H+ (R04065, EC 1.2.1.3). Catalysed by aldehyde dehydrogenase (NAD+): aldB (CGRAC_0397).

Name of this pathway: Histidine metabolism - Campylobacter gracilis
KEGG pathway cgra00340
Class: Metabolism > Amino acid metabolism

Modules complete in this genome
- Histidine biosynthesis, PRPP => histidine (M00026)
